Organism: Winogradskyella endarachnes. Proteins placed by automatic annotation (unreviewed entries).

Sub-pathway: glycine from L-serine
Step 1 of 1: glycine hydroxymethyltransferase (EC 2.1.2.1). Genes: glyA (GN138_00375, A0A6L6U7K0)
  (6R)-5,10-methylene-5,6,7,8-tetrahydrofolate + glycine + H2O = (6S)-5,6,7,8-tetrahydrofolate + L-serine [RHEA:15481]

Pathway: glycine biosynthesis (amino-acid biosynthesis) in Winogradskyella endarachnes.
